A KEGG organism pathway
Organism: Collinsella aerofaciens (Prokaryotes > Bacteria > Actinomycetota > Collinsella)
The steps and any description are KEGG's general ones. This genome's genes are matched to them by orthology.

Reactions
L-Selenocysteine => L-Alanine + Hydrogen selenide. L-Selenocysteine + Reduced acceptor <=> Hydrogen selenide + L-Alanine + Acceptor (R03599, EC 4.4.1.16). Catalysed by cysteine desulfurase / selenocysteine lyase: CSV91_03895.
Hydrogen selenide => Selenophosphoric acid. ATP + Hydrogen selenide + H2O <=> AMP + Selenophosphoric acid + Orthophosphate (R03595, EC 2.7.9.3). Catalysed by selenide, water dikinase: selD (CSV91_01805).
L-Seryl-tRNA(Sec) + Selenophosphoric acid => L-Selenocysteinyl-tRNA(Sec). L-Seryl-tRNA(Sec) + Selenophosphoric acid <=> L-Selenocysteinyl-tRNA(Sec) + Orthophosphate (R08219, EC 2.9.1.1). Catalysed by L-seryl-tRNA(Ser) seleniumtransferase: CSV91_01935.
L-Selenocystathionine => Selenohomocysteine. L-Selenocystathionine + H2O <=> Selenohomocysteine + Ammonia + Pyruvate (R04941, EC 4.4.1.13). Catalysed by cysteine-S-conjugate beta-lyase: CSV91_00195.
Selenohomocysteine => L-Selenomethionine. Selenohomocysteine + 5-Methyltetrahydropteroyltri-L-glutamate <=> L-Selenomethionine + Tetrahydropteroyltri-L-glutamate (R09365, EC 2.1.1.13). Catalysed by 5-methyltetrahydrofolate--homocysteine methyltransferase: CSV91_09650.
L-Selenomethionine => Selenomethionyl-tRNA(Met). ATP + L-Selenomethionine + tRNA(Met) <=> AMP + Diphosphate + Selenomethionyl-tRNA(Met) (R04773, EC 6.1.1.10). Catalysed by methionyl-tRNA synthetase: CSV91_04285, CSV91_09120.
Selenate => Selenite. Selenite + H2O + Ferricytochrome c <=> Selenate + Ferrocytochrome c (R07229, EC 1.97.1.9). Catalysed by putative selenate reductase: CSV91_05125.
Selenite => Hydrogen selenide. Hydrogen selenide + 3 NADP+ + 3 H2O <=> Selenite + 3 NADPH + 5 H+ (R03596, EC 1.8.1.9). Catalysed by thioredoxin reductase (NADPH): CSV91_03145.
Methylselenic acid => Methaneselenol. 2 NADPH + 2 H+ + Methylselenic acid <=> 2 NADP+ + 2 H2O + Methaneselenol (R09372, EC 1.8.1.9). Catalysed by thioredoxin reductase (NADPH): CSV91_03145.

Name of this pathway: Selenocompound metabolism - Collinsella aerofaciens
KEGG pathway caer00450
Class: Metabolism > Metabolism of other amino acids
